# Homologous recombination - Paraburkholderia caribensis
KEGG pathway bcai03440
Organism: Paraburkholderia caribensis (Prokaryotes > Bacteria > Betaproteobacteria > Paraburkholderia)
Genes are placed on KEGG's reference pathway by orthology. The organism may not use every step.
Class: Genetic Information Processing > Replication and repair

Homologous recombination (HR) is essential for the accurate repair of DNA double-strand breaks (DSBs), potentially lethal lesions. HR takes place in the late S-G2 phase of the cell cycle and involves the generation of a single-stranded region of DNA, followed by strand invasion, formation of a Holliday junction, DNA synthesis using the intact strand as a template, branch migration and resolution. It is investigated that RecA/Rad51 family proteins play a central role. The breast cancer susceptibility protein Brca2 and the RecQ helicase BLM (Bloom syndrome mutated) are tumor suppressors that maintain genome integrity, at least in part, through HR.

[Genes]
- K788_0007491: Single-stranded-DNA-specific exonuclease RecJ [K07462; EC 3.1.-.-]
- K788_0003995: Single-stranded DNA-binding protein [K03111]
- K788_0005558: DNA replication and repair protein RecO [K03584]
- K788_0007951: DNA replication and repair protein RecR [K06187]
- K788_0006751: RecA protein [K03553]
- K788_0000386: DNA polymerase I [K02335; EC 2.7.7.7]
- K788_0004797: Holliday junction DNA helicase subunit RuvA [K03550]
- K788_0004795: Holliday junction DNA helicase subunit RuvB [K03551; EC 5.6.2.4]
- K788_0004799: Holliday junction endonuclease RuvC [K01159; EC 3.1.21.10]
- K788_0004832: ATP-dependent DNA helicase RecG [K03655; EC 5.6.2.4]
- K788_0002385: DNA helicase/exodeoxyribonuclease V, beta subunit [K03582; EC 3.1.11.5]
- K788_0002384: DNA helicase/exodeoxyribonuclease V, gamma subunit [K03583; EC 3.1.11.5]
- K788_0002386: DNA helicase/exodeoxyribonuclease V, alpha subunit [K03581; EC 3.1.11.5]
- K788_0001885: RecD-like DNA helicase YrrC [K03581; EC 3.1.11.5]
- K788_0006638: DNA polymerase III alpha subunit [K02337; EC 2.7.7.7]
- K788_0003540: DNA polymerase III beta subunit [K02338; EC 2.7.7.7]
- K788_0007949: DNA polymerase III subunits gamma and tau [K02343; EC 2.7.7.7]
- K788_0006908: DNA polymerase III, delta subunit [K02340; EC 2.7.7.7]
- K788_0004466: DNA polymerase III delta prime subunit [K02341; EC 2.7.7.7]
- K788_0003303: DNA polymerase III epsilon subunit [K02342; EC 2.7.7.7]
- K788_0005582: DNA polymerase III epsilon subunit [K02342; EC 2.7.7.7]
- K788_0008052: DNA polymerase III, chi subunit [K02339; EC 2.7.7.7]
- K788_0003632: replication restart DNA helicase PriA [K04066; EC 5.6.2.4]
- K788_0002559: restart primosome assembly protein PriB [K02686]
